# Arginine and proline metabolism - Nicrophorus vespilloides (burying beetle)
KEGG pathway nvl00330
Organism: Nicrophorus vespilloides (burying beetle) (Eukaryotes > Animals > Insects > Coleoptera)
Genes are placed on KEGG's reference pathway by orthology. The organism may not use every step.
Class: Metabolism > Amino acid metabolism

## Proline metabolism (module M00972, complete in this genome)
1) L-Ornithine <=> L-Glutamate 5-semialdehyde. L-Ornithine + 2-Oxoglutarate <=> L-Glutamate 5-semialdehyde + L-Glutamate (R00667, EC 2.6.1.13). Catalysed by ornithine--oxo-acid transaminase: 108565517, 108565521, 108565522.
2) L-Glutamate 5-semialdehyde <=> (S)-1-Pyrroline-5-carboxylate. L-Glutamate 5-semialdehyde <=> (S)-1-Pyrroline-5-carboxylate + H2O (R03314). Non-enzymatic.
3) (S)-1-Pyrroline-5-carboxylate <=> L-Proline. L-Proline + NAD+ <=> (S)-1-Pyrroline-5-carboxylate + NADH + H+ (R01248, EC 1.5.1.2). Catalysed by pyrroline-5-carboxylate reductase: 108557116, 108557194, 108559885, 108559889, P5cr-2 (108562468). Alternatively: L-Proline + NADP+ <=> (S)-1-Pyrroline-5-carboxylate + NADPH + H+ (R01251, EC 1.5.1.2). Catalysed by pyrroline-5-carboxylate reductase: 108557116, 108557194, 108559885, 108559889, P5cr-2.
4) L-Proline => (S)-1-Pyrroline-5-carboxylate. L-Proline + Quinone <=> (S)-1-Pyrroline-5-carboxylate + Hydroquinone (R01253, EC 1.5.5.2). Catalysed by proline dehydrogenase: slgA (108563166).

## Proline biosynthesis, glutamate => proline (module M00015, complete in this genome)
1) L-Glutamate => L-Glutamyl 5-phosphate. ATP + L-Glutamate <=> ADP + L-Glutamyl 5-phosphate (R00239, EC 2.7.2.11). Catalysed by delta-1-pyrroline-5-carboxylate synthetase: 108568706.
2) L-Glutamyl 5-phosphate => L-Glutamate 5-semialdehyde. L-Glutamate 5-semialdehyde + Orthophosphate + NADP+ <=> L-Glutamyl 5-phosphate + NADPH + H+ (R03313, EC 1.2.1.41). Catalysed by delta-1-pyrroline-5-carboxylate synthetase: 108568706.
3) L-Glutamate 5-semialdehyde <=> (S)-1-Pyrroline-5-carboxylate. L-Glutamate 5-semialdehyde <=> (S)-1-Pyrroline-5-carboxylate + H2O (R03314). Non-enzymatic.
4) (S)-1-Pyrroline-5-carboxylate <=> L-Proline. Reaction R01251 (108557116, 108557194, 108559885, 108559889, P5cr-2), as in step 3 of module M00972.

## Polyamine biosynthesis, arginine => ornithine => putrescine (module M00134, complete in this genome)
1) L-Arginine => L-Ornithine. L-Arginine + H2O <=> L-Ornithine + Urea (R00551, EC 3.5.3.1). Catalysed by arginase: arg (108562844).
2) L-Ornithine => Putrescine. L-Ornithine <=> Putrescine + CO2 (R00670, EC 4.1.1.17). Catalysed by ornithine decarboxylase: 108564521.

## Polyamine biosynthesis, arginine => agmatine => putrescine => spermidine (module M00133, partly present)
1) L-Arginine => Agmatine. Reaction R00566. No gene is listed for this step.
2) Agmatine => Putrescine. Reaction R01157. No gene is listed for this step.
3) New starting compound: S-Adenosyl-L-methionine => S-Adenosylmethioninamine. S-Adenosyl-L-methionine + H+ <=> S-Adenosylmethioninamine + CO2 (R00178, EC 4.1.1.50). Catalysed by S-adenosylmethionine decarboxylase: 108567104.
4) S-Adenosylmethioninamine + Putrescine => Spermidine. S-Adenosylmethioninamine + Putrescine <=> 5'-Methylthioadenosine + Spermidine (R01920, EC 2.5.1.16). Catalysed by spermidine synthase: 108563165.

## Further reactions
N4-Acetylaminobutanal => 4-Acetamidobutanoate. N4-Acetylaminobutanal + NAD+ + H2O <=> 4-Acetamidobutanoate + NADH + H+ (R05050, EC 1.2.1.3). Catalysed by aldehyde dehydrogenase (NAD+): 108566612, 108566979, 108569720; aldehyde dehydrogenase family 7 member A1: Aldh7A1 (108564650).
L-Glutamate 5-semialdehyde => L-Glutamate. L-Glutamate 5-semialdehyde + NADP+ + H2O <=> L-Glutamate + NADPH + H+ (R13148, EC 1.2.1.88). Catalysed by 1-pyrroline-5-carboxylate dehydrogenase: P5CDh1 (108563458).
L-Arginine => L-Arginine phosphate. ATP + L-Arginine <=> ADP + L-Arginine phosphate (R00554, EC 2.7.3.3). Catalysed by arginine kinase: 108560028, 108568746.
L-Arginine => N(omega)-Hydroxyarginine. L-Arginine + Oxygen + NADPH + H+ <=> N(omega)-Hydroxyarginine + NADP+ + H2O (R00558, EC 1.14.13.39). Catalysed by nitric-oxide synthase, brain: Nos (108558954).
N(omega)-Hydroxyarginine => Nitric oxide. NADPH + 2 N(omega)-Hydroxyarginine + 2 Oxygen + H+ <=> NADP+ + 2 Nitric oxide + 2 L-Citrulline + 2 H2O (R00111, EC 1.14.13.39). Catalysed by nitric-oxide synthase, brain: Nos.
4-Aminobutanoate => Homocarnosine. Homocarnosine + H2O <=> 4-Aminobutanoate + L-Histidine (R01992, EC 3.4.13.18). Catalysed by cytosolic nonspecific dipeptidase: Cndp2 (108560640), 108566235.
4-Aminobutyraldehyde => 4-Aminobutanoate. 4-Aminobutyraldehyde + NADP+ + H2O <=> 4-Aminobutanoate + NADPH + H+ (R01986, EC 1.2.1.3). Catalysed by aldehyde dehydrogenase (NAD+): 108566612, 108566979, 108569720; aldehyde dehydrogenase family 7 member A1: Aldh7A1.
4-Aminobutyraldehyde => 4-Aminobutanoate. 4-Aminobutyraldehyde + NAD+ + H2O <=> 4-Aminobutanoate + NADH + H+ (R02549, EC 1.2.1.3). Catalysed by aldehyde dehydrogenase (NAD+): 108566612, 108566979, 108569720; aldehyde dehydrogenase family 7 member A1: Aldh7A1.
Putrescine => N-Acetylputrescine. Acetyl-CoA + Putrescine <=> CoA + N-Acetylputrescine (R01154, EC 2.3.1.57). Catalysed by diamine N-acetyltransferase: 108569004.
S-Adenosylmethioninamine + Spermidine => Spermine. S-Adenosylmethioninamine + Spermidine <=> 5'-Methylthioadenosine + Spermine (R02869, EC 2.5.1.22). Catalysed by spermine synthase: 108563491.
Spermine => Spermidine. Spermine + Oxygen + H2O <=> Spermidine + 3-Aminopropanal + Hydrogen peroxide (R09076, EC 1.5.3.16). Catalysed by spermine oxidase: 108565410, 108568645, 108568833.
L-Glutamate 5-semialdehyde => L-Glutamate. L-Glutamate 5-semialdehyde + NAD+ + H2O <=> L-Glutamate + NADH + H+ (R00245, EC 1.2.1.88). Catalysed by 1-pyrroline-5-carboxylate dehydrogenase: P5CDh1.
(S)-1-Pyrroline-5-carboxylate => L-Glutamate. (S)-1-Pyrroline-5-carboxylate + NAD+ + 2 H2O <=> L-Glutamate + NADH + H+ (R00707, EC 1.2.1.88). Catalysed by 1-pyrroline-5-carboxylate dehydrogenase: P5CDh1.
L-Proline => Hydroxyproline. L-Proline + 2-Oxoglutarate + Oxygen <=> Hydroxyproline + Succinate + CO2 (R01252, EC 1.14.11.2). Catalysed by prolyl 4-hydroxylase: PH4alphaEFB (108560083).
L-1-Pyrroline-3-hydroxy-5-carboxylate => Hydroxyproline. Hydroxyproline + NAD+ <=> L-1-Pyrroline-3-hydroxy-5-carboxylate + NADH + H+ (R03291, EC 1.5.1.2). Catalysed by pyrroline-5-carboxylate reductase: 108557116, 108557194, 108559885, 108559889, P5cr-2.
L-1-Pyrroline-3-hydroxy-5-carboxylate => Hydroxyproline. Hydroxyproline + NADP+ <=> L-1-Pyrroline-3-hydroxy-5-carboxylate + NADPH + H+ (R03293, EC 1.5.1.2). Catalysed by pyrroline-5-carboxylate reductase: 108557116, 108557194, 108559885, 108559889, P5cr-2.
L-4-Hydroxyglutamate semialdehyde => L-erythro-4-Hydroxyglutamate. L-erythro-4-Hydroxyglutamate + NADH + H+ <=> L-4-Hydroxyglutamate semialdehyde + NAD+ + H2O (R05051, EC 1.2.1.88). Catalysed by 1-pyrroline-5-carboxylate dehydrogenase: P5CDh1.
L-erythro-4-Hydroxyglutamate => (4R)-4-Hydroxy-2-oxoglutarate. L-erythro-4-Hydroxyglutamate + 2-Oxoglutarate <=> (4R)-4-Hydroxy-2-oxoglutarate + L-Glutamate (R05052, EC 2.6.1.1). Catalysed by aspartate aminotransferase, cytoplasmic: Got1 (108563539); aspartate aminotransferase, mitochondrial: Got2 (108565535).
L-1-Pyrroline-3-hydroxy-5-carboxylate => L-erythro-4-Hydroxyglutamate. L-1-Pyrroline-3-hydroxy-5-carboxylate + NAD+ + 2 H2O <=> L-erythro-4-Hydroxyglutamate + NADH + H+ (R04444, EC 1.2.1.88). Catalysed by 1-pyrroline-5-carboxylate dehydrogenase: P5CDh1.
L-1-Pyrroline-3-hydroxy-5-carboxylate => L-erythro-4-Hydroxyglutamate. L-1-Pyrroline-3-hydroxy-5-carboxylate + NADP+ + 2 H2O <=> L-erythro-4-Hydroxyglutamate + NADPH + H+ (R04445, EC 1.2.1.88). Catalysed by 1-pyrroline-5-carboxylate dehydrogenase: P5CDh1.
D-Proline => 1-Pyrroline-2-carboxylate. D-Proline + Oxygen <=> 1-Pyrroline-2-carboxylate + Hydrogen peroxide (R02894, EC 1.4.3.3). Catalysed by D-amino-acid oxidase: Daao2 (108567539).
Peptide => L-Proline. Peptide + H2O <=> L-Proline + Peptide (R00135, EC 3.4.11.5). Catalysed by cytosol aminopeptidase: 108564338.

## Modules complete in this genome
Polyamine biosynthesis, arginine => ornithine => putrescine (M00134)
Proline biosynthesis, glutamate => proline (M00015)
Proline degradation, proline => glutamate (M00970)
Proline metabolism (M00972)
